Ergosterol biosynthesis in Cudoniella acicularis

Class: Steroid metabolism. Proteins placed by automatic annotation (unreviewed entries).

Other members. Genes: G7Y89_g12559 (A0A8H4R8Y2)
